# RNA biosynthesis > RNA polymerase II-dependent transcription > RNA polymerase-II assembly and nuclear import

Organism: Utricularia gibba
Source: MapMan bin assignment (PLAZA 5.0)

RNA biosynthesis > RNA polymerase II-dependent transcription > RNA polymerase-II assembly and nuclear import > assembly factor (RPAP3) (1):
unitig_46.g18366

RNA biosynthesis > RNA polymerase II-dependent transcription > RNA polymerase-II assembly and nuclear import > nuclear import factor (RIMA) (1):
- unitig_748.g6998

RNA biosynthesis > RNA polymerase II-dependent transcription > RNA polymerase-II assembly and nuclear import > nuclear import factor (GPN1/QQT2) (1):
unitig_578.g15956

RNA biosynthesis > RNA polymerase II-dependent transcription > RNA polymerase-II assembly and nuclear import > nuclear import factor (GPN2/QQT1) (1):
- unitig_62.g23649

RNA biosynthesis > RNA polymerase II-dependent transcription > RNA polymerase-II assembly and nuclear import > nuclear import factor (GPN3) (1):
unitig_0.g794

Identifier: 15.3.1
Parent bin: RNA biosynthesis > RNA polymerase II-dependent transcription
Child terms with annotated genes: RNA biosynthesis > RNA polymerase II-dependent transcription > RNA polymerase-II assembly and nuclear import > assembly factor (RPAP3) (1); RNA biosynthesis > RNA polymerase II-dependent transcription > RNA polymerase-II assembly and nuclear import > nuclear import factor (RIMA) (1); RNA biosynthesis > RNA polymerase II-dependent transcription > RNA polymerase-II assembly and nuclear import > nuclear import factor (GPN1/QQT2) (1); RNA biosynthesis > RNA polymerase II-dependent transcription > RNA polymerase-II assembly and nuclear import > nuclear import factor (GPN2/QQT1) (1); RNA biosynthesis > RNA polymerase II-dependent transcription > RNA polymerase-II assembly and nuclear import > nuclear import factor (GPN3) (1)
